One subsystem of phaeogem Chrysoparadoxa australica, a genome-scale metabolic model of Chrysoparadoxa australica: 4 reactions and 62 genes.

1. Acetyl-CoA:acetyl-CoA C-acetyltransferase
   2 acetyl-CoA <-> acetoacetyl-CoA + coenzyme A  (cytosol)
   Genes: (C_australica_Contig_215_13_1) or (C_australica_Contig_6706_1_1 and C_australica_Contig_3099_2_1) or (C_australica_Contig_390_4_5) or (C_australica_Contig_88_1_8) or (C_australica_Contig_6524_1_1) or (C_australica_Contig_2053_3_1 and C_australica_Contig_1035_2_1 and C_australica_Contig_9792_2_1 and C_australica_Contig_17513_1_1 and C_australica_Contig_8761_1_1) or (C_australica_Contig_6706_1_1) or (C_australica_Contig_2053_3_1 and C_australica_Contig_1035_2_1 and C_australica_Contig_9792_2_1 and C_australica_Contig_17513_1_1 and C_australica_Contig_8761_1_1 and C_australica_Contig_383_8_1) or (C_australica_Contig_9792_2_1) or (C_australica_Contig_2937_1_1) or (C_australica_Contig_395_11_1) or (C_australica_Contig_4320_1_1) or (C_australica_Contig_10861_1_1) or (C_australica_Contig_643_1_2) or (C_australica_Contig_9057_1_1) or (C_australica_Contig_390_1_2) or (C_australica_Contig_88_1_8 and C_australica_Contig_9499_1_1) or (C_australica_Contig_15505_2_1 and C_australica_Contig_395_11_1) or (C_australica_Contig_2296_2_1) or (C_australica_Contig_9792_1_1) or (C_australica_Contig_2802_2_1) or (C_australica_Contig_1035_1_1) or (C_australica_Contig_8201_1_1) or (C_australica_Contig_2177_2_1) or (C_australica_Contig_4090_1_1)

2. (S)-3-Hydroxybutanoyl-CoA:NAD+ oxidoreductase
   (S)-3-hydroxybutanoyl-CoA + NAD+ <-> acetoacetyl-CoA + NADH + H+  (cytosol)
   Genes: (C_australica_Contig_2053_3_1 and C_australica_Contig_1035_2_1 and C_australica_Contig_9792_2_1 and C_australica_Contig_17513_1_1 and C_australica_Contig_8761_1_1 and C_australica_Contig_383_8_1) or (C_australica_Contig_463_2_4) or (C_australica_Contig_215_13_1) or (C_australica_Contig_2455_1_3) or (C_australica_Contig_8761_1_1 and C_australica_Contig_1035_2_1 and C_australica_Contig_17513_1_1) or (C_australica_Contig_9792_2_1) or (C_australica_Contig_2053_3_1 and C_australica_Contig_1035_2_1 and C_australica_Contig_9792_2_1 and C_australica_Contig_17513_1_1 and C_australica_Contig_8761_1_1) or (C_australica_Contig_9057_1_1) or (C_australica_Contig_3267_1_1 and C_australica_Contig_18802_1_1) or (C_australica_Contig_3677_2_1) or (C_australica_Contig_1038_3_1) or (C_australica_Contig_681_8_2) or (C_australica_Contig_1120_3_6) or (C_australica_Contig_18802_1_1) or (C_australica_Contig_13497_1_1) or (C_australica_Contig_1035_2_1) or (C_australica_Contig_2808_2_1) or (C_australica_Contig_3267_1_1) or (C_australica_Contig_15505_2_1 and C_australica_Contig_395_11_1) or (C_australica_Contig_10034_1_1) or (C_australica_Contig_74_11_2) or (C_australica_Contig_3267_1_1 and C_australica_Contig_2455_1_3 and C_australica_Contig_18802_1_1) or (C_australica_Contig_1716_3_3) or (C_australica_Contig_9792_1_1)

3. L-Glutamate:NAD+ oxidoreductase (deaminating)
   H2O + L-glutamate + NAD+ <-> H+ + 2-oxoglutarate + ammonium + NADH  (cytosol)
   Genes: (C_australica_Contig_499_4_2) or (C_australica_Contig_12624_1_1) or (C_australica_Contig_2159_1_1) or (C_australica_Contig_7085_1_1) or (C_australica_Contig_69_11_2)

4. KETOGLUTREDUCT-RXN
   (R)-2-hydroxyglutarate + NAD+ <-> 2-oxoglutarate + NADH + H+  (cytosol)
   Genes: (C_australica_Contig_11107_1_1 and C_australica_Contig_420_3_4) or (C_australica_Contig_24_2_1) or (C_australica_Contig_420_3_4) or (C_australica_Contig_966_9_5 and C_australica_Contig_4472_1_1 and C_australica_Contig_7101_1_1 and C_australica_Contig_3100_1_1 and C_australica_Contig_5323_2_1 and C_australica_Contig_13654_1_1 and C_australica_Contig_68_1_2 and C_australica_Contig_11126_1_1 and C_australica_Contig_6548_1_1 and C_australica_Contig_9701_1_1 and C_australica_Contig_2674_1_1) or (C_australica_Contig_11107_1_1) or (C_australica_Contig_20737_1_1) or (C_australica_Contig_4472_1_1) or (C_australica_Contig_11126_1_1) or (C_australica_Contig_13654_1_1 and C_australica_Contig_68_1_2) or (C_australica_Contig_12648_1_1)

Subsystem: L-glutamate degradation V (via hydroxyglutarate)